Organism: Bacteroides graminisolvens DSM 19988 = JCM 15093. Proteins placed by automatic annotation (unreviewed entries).

Sub-pathway: AMP from IMP
Step 1 of 2: adenylosuccinate synthase (EC 6.3.4.4). Genes: purA (JCM15093_2876, A0A069D5D7)
  IMP + L-aspartate + GTP = N(6)-(1,2-dicarboxyethyl)-AMP + GDP + phosphate + 2 H(+) [RHEA:15753]
Step 2 of 2: adenylosuccinate lyase (EC 4.3.2.2). Genes: JCM15093_2732 (A0A069DB22)
  (2S)-2-[5-amino-1-(5-phospho-beta-D-ribosyl)imidazole-4-carboxamido]succinate = 5-amino-1-(5-phospho-beta-D-ribosyl)imidazole-4-carboxamide + fumarate [RHEA:23920]
  N(6)-(1,2-dicarboxyethyl)-AMP = fumarate + AMP [RHEA:16853]

Pathway: AMP biosynthesis via de novo pathway (purine metabolism) in Bacteroides graminisolvens DSM 19988 = JCM 15093.
